One subsystem of 1611836.4 (emmamglass/ProbioticsAndWomensHealth), a genome-scale metabolic model of Staphylococcus pragensis: 14 reactions and 16 genes.
The model file names no subsystems; reactions are grouped by the subsystem or pathway that their identifiers have in BiGG, VMH, KEGG or MetaCyc, so a group may be only a fragment of its pathway.
The model names genes by KEGG entries, such as fsi:Flexsi_0525. These are probably homologs, not this organism's own genes.

1. Phosphatidylcholine phosphatidohydrolase, EC 3.1.4.4
   Lecithin + H2O ⇌ Choline + H+ + 1,2-diacyl-sn-glycerol 3-phosphate  (cytosol)
   Genes: fsi:Flexsi_0525

2. CTP:phosphatidate cytidyltransferase, EC 2.7.7.41
   CTP + 1,2-diacyl-sn-glycerol 3-phosphate ⇌ PPi + CDP-diacylglycerol  (cytosol)
   Genes: sha:SH1653

3. CDPdiacylglycerol:sn-glycerol-3-phosphate 3-phosphatidyltransferase, EC 2.7.8.5
   Glycerol-3-phosphate + CDP-diacylglycerol ⇌ Phosphatidylglycerophosphate + CMP + H+  (cytosol)
   Genes: shom:EGX58_00370

4. Phosphatidylglycerophosphate phosphohydrolase, EC 3.1.3.27
   H2O + Phosphatidylglycerophosphate ⇌ Phosphate + Phosphatidylglycerol  (cytosol)
   Genes: pit:PIN17_A0288

5. cardiolipin synthase, EC 2.7.8.-
   2 Phosphatidylglycerol ⇌ Cardiolipin + Glycerol  (cytosol)
   Genes: xph:XppCFBP6546_13635 or sha:SH1590 or sha:SH0947

6. Phosphatidylethanolamine phosphatidohydrolase, EC 3.1.4.4
   Phosphatidylethanolamine + H2O ⇌ H+ + Aminoethanol + 1,2-diacyl-sn-glycerol 3-phosphate  (cytosol)
   Genes: fsi:Flexsi_0525

7. Glycerophosphodiester phosphodiesterase (Glycerophosphoethanolamine), EC 3.1.4.2, 3.1.4.46
   Glycerophosphoethanolamine + H2O → H+ + Glycerol-3-phosphate + Aminoethanol  (cytosol)
   Genes: sha:SH1991 or sha:SH1203 or sha:SH1832

8. Geranylgeranyl Diphosphate:Sn-Glyceryl Phosphate Geranylgeranyltransferase, EC 2.5.1.41
   Geranylgeranyl diphosphate + Glycerol-3-phosphate → sn-3-O-(Geranylgeranyl)glycerol 1-phosphate + PPi + H+  (cytosol)
   Genes: ast:Asulf_00438

9. RXN-6841, EC 1.1.5.3, 1.1.99.5
   FAD + Glycerol-3-phosphate ⇌ Glycerone-phosphate + FADH2  (cytosol)
   Genes: sha:SH1608

10. 1.1.1.8-RXN, EC 1.1.1.94
   NAD + Glycerol-3-phosphate ⇌ NADH + H+ + Glycerone-phosphate  (cytosol)
   Genes: sha:SH1437

11. Glycerol-3-Phosphate Dehydrogenase (Nad(P)+)-(Nadp), EC 1.1.1.94
   NADP + Glycerol-3-phosphate ⇌ NADPH + H+ + Glycerone-phosphate  (cytosol)
   Genes: sha:SH1437

12. CTP:sn-glycerol-3-phosphate cytidylyltransferase, EC 2.7.7.39
   CTP + Glycerol-3-phosphate ⇌ CDPglycerol + PPi  (cytosol)
   Genes: sha:SH2255

13. Sn-Glycero-3-Phosphocholine Glycerophosphohydrolase, EC 3.1.4.2, 3.1.4.46
   Glycerophosphocholine + H2O → H+ + Glycerol-3-phosphate + Choline  (cytosol)
   Genes: sha:SH1991 or sha:SH1203 or sha:SH1832

14. Phsophatidyl-L-serine carboxy-lyase, EC 4.1.1.65
   ps_BS + H+ ⇌ CO2 + Phosphatidylethanolamine  (cytosol)
   Genes: lst:LSS_02669 or tts:Ththe16_1193

Subsystem: Glycerophospholipid metabolism